Heme O biosynthesis in Crocosphaera chwakensis CCY0110

Class: Porphyrin-containing compound metabolism. Proteins placed by automatic annotation (unreviewed entries).

Sub-pathway: heme O from protoheme
Step 1 of 1: heme o synthase (EC 2.5.1.141). Genes: ctaB (CY0110_10647, A3IH86)
  heme b + (2E,6E)-farnesyl diphosphate + H2O = Fe(II)-heme o + diphosphate [RHEA:28070]
